One subsystem of EMBL GEMs Actinomadura kijaniata NBRC 14229, a genome-scale metabolic model of Actinomadura kijaniata NBRC 14229: 27 reactions and 19 genes.
The model file names no subsystems; reactions are grouped by the subsystem or pathway that their identifiers have in BiGG, VMH, KEGG or MetaCyc, so a group may be only a fragment of its pathway.

- D-Alanyl-D-alanine + H2O → 2 D-Alanine in the cytosol. D-alanine-D-alanine dipeptidase (EC 3.4.13.22), encoded by WP_067823944.1 or WP_067832005.1.
- H2O + Two disacharide linked murein units, pentapeptide crosslinked tetrapeptide (A2pm->D-ala) (middle of chain) → Two linked disacharide pentapeptide and tetrapeptide murein units (uncrosslinked, middle of chain) in the periplasm. Murein D,D-endopeptidase (murein5px4p) (periplasm), encoded by WP_067825407.1.
- H2O + Three disacharide linked murein units (tetrapeptide crosslinked tetrapeptide (A2pm->D-ala) & tetrapeptide corsslinked tetrapeptide (A2pm->D-ala)) (middle of chain) → Three disacharide linked murein units (tetrapeptide crosslinked tetrapeptide (A2pm->D-ala), one uncrosslinked tetrapaptide) (middle of chain) in the periplasm. Murein D,D-endopeptidase (murein4px4px4p) (periplasm), encoded by WP_067825407.1.
- Three disacharide linked murein units (tetrapeptide crosslinked tetrapeptide (A2pm->D-ala), one uncrosslinked tetrapaptide) (middle of chain) → N-Acetyl-D-glucosamine(anhydrous)N-Acetylmuramyl-tetrapeptide + Two disacharide linked murein units, tetrapeptide corsslinked tetrapeptide (A2pm->D-ala) (middle of chain) in the periplasm. Murein lytic transglycosylase (murein4px4p4p) (periplasm), encoded by WP_084000653.1.
- N-Acetyl-D-glucosamine(anhydrous)N-Acetylmuramyl-tetrapeptide + H2O → L-alanine-D-glutamate-meso-2,6-diaminoheptanedioate-D-alanine + N-Acetyl-D-glucosamine(anhydrous)N-Acetylmuramic acid in the periplasm. N-Acetyl-D-glucosamine(anhydrous)N-Acetylmuramyl-tetrapeptide amidase (periplasm), encoded by WP_067812336.1.
- ATP [cytosol] + H2O [cytosol] + L-alanine-D-glutamate-meso-2,6-diaminoheptanedioate-D-alanine [periplasm] → L-alanine-D-glutamate-meso-2,6-diaminoheptanedioate-D-alanine [cytosol] + ADP [cytosol] + H+ [cytosol] + Phosphate [cytosol]. Tetrapeptide (LalaDgluMdapDala) transport via ABC system (periplasm), encoded by (WP_067826149.1 and WP_067830704.1 and WP_067831473.1 and WP_067831979.1 and WP_067831983.1) or (WP_067830704.1 and WP_067831473.1 and WP_067831979.1 and WP_067831982.1 and WP_067831983.1).
- L-alanine-D-glutamate-meso-2,6-diaminoheptanedioate-D-alanine + H2O → L-alanine-D-glutamate-meso-2,6-diaminoheptanedioate + D-Alanine in the cytosol. Tetrapeptide L,D-carboxypeptidase, encoded by WP_083998809.1.
- L-alanine-D-glutamate-meso-2,6-diaminoheptanedioate + ATP + UDP-N-acetylmuramate → ADP + H+ + Phosphate + UDP-N-acetylmuramoyl-L-alanyl-D-gamma-glutamyl-meso-2,6-diaminopimelate in the cytosol. UDP-N-acetylmuramate:L-alanyl-gamma-D-glutamyl-meso-diaminopimelate ligase, no gene assigned.
- N-Acetyl-D-glucosamine(anhydrous)N-Acetylmuramic acid [periplasm] + H+ [periplasm] → N-Acetyl-D-glucosamine(anhydrous)N-Acetylmuramic acid [cytosol] + H+ [cytosol]. GlcNAc-anhMurNAc transport in via proton symport (periplasm), no gene assigned.
- N-Acetyl-D-glucosamine(anhydrous)N-Acetylmuramic acid + H2O → N-Acetyl-D-glucosamine + 1,6-anhydrous-N-Acetylmuramate in the cytosol. N-Acetyl-D-glucosamine(anhydrous)N-Acetylmuramyl beta -1,4-N-acetylglucosaminidase, encoded by WP_067818533.1.
- N-Acetyl-D-glucosamine + ATP → N-Acetyl-D-glucosamine 6-phosphate + ADP + H+ in the cytosol. N-acetylglucosamine kinase (EC 2.7.1.59), no gene assigned.
- 1,6-anhydrous-N-Acetylmuramate + ATP + H2O → N-acetylmuramate 6-phosphate + ADP + H+ in the cytosol. 1,6-anhydrous-N-Acetylmuramate kinase, no gene assigned.
- N-Acetyl-D-glucosamine(anhydrous)N-Acetylmuramyl-tetrapeptide [periplasm] + H+ [periplasm] → N-Acetyl-D-glucosamine(anhydrous)N-Acetylmuramyl-tetrapeptide [cytosol] + H+ [cytosol]. GlcNAc-anhMurNAc tetrapeptide transport in via proton symport (periplasm), no gene assigned.
- N-Acetyl-D-glucosamine(anhydrous)N-Acetylmuramyl-tetrapeptide + H2O → L-alanine-D-glutamate-meso-2,6-diaminoheptanedioate-D-alanine + N-Acetyl-D-glucosamine(anhydrous)N-Acetylmuramic acid in the cytosol. N-Acetyl-D-glucosamine(anhydrous)N-Acetylmuramyl-tetrapeptide amidase, encoded by WP_067812336.1.
- N-Acetyl-D-glucosamine(anhydrous)N-Acetylmuramyl-tetrapeptide + H2O → D-Alanine + N-Acetyl-D-glucosamine(anhydrous)N-Acetylmuramyl-tripeptide in the cytosol. N-Acetyl-D-glucosamine(anhydrous)N-Acetylmuramyl-tetrapeptide L,D-carboxypeptidase, encoded by WP_083998809.1.
- N-Acetyl-D-glucosamine(anhydrous)N-Acetylmuramyl-tripeptide + H2O → L-alanine-D-glutamate-meso-2,6-diaminoheptanedioate + N-Acetyl-D-glucosamine(anhydrous)N-Acetylmuramic acid in the cytosol. N-Acetyl-D-glucosamine(anhydrous)N-Acetylmuramyl-tripeptide amidase, encoded by WP_067812336.1.
- N-Acetyl-D-glucosamine(anhydrous)N-Acetylmuramyl-tripeptide + H2O → N-Acetyl-D-glucosamine + 1,6-anhydrous-N-Acetylmuramyl-tripeptide in the cytosol. N-Acetyl-D-glucosamine(anhydrous)N-Acetylmuramyl-tripeptide beta -1,4-N-acetylglucosaminidase, encoded by WP_067818533.1.
- 1,6-anhydrous-N-Acetylmuramyl-tripeptide + H2O → L-alanine-D-glutamate-meso-2,6-diaminoheptanedioate + 1,6-anhydrous-N-Acetylmuramate in the cytosol. Anhydrous-N-Acetylmuramyl-tripeptide amidase, encoded by WP_067812336.1.
- N-Acetyl-D-glucosamine(anhydrous)N-Acetylmuramyl-tetrapeptide + H2O → N-Acetyl-D-glucosamine + 1,6-anhydrous-N-Acetylmuramyl-tetrapeptide in the cytosol. N-Acetyl-D-glucosamine(anhydrous)N-Acetylmuramyl-tetrapeptide beta -1,4-N-acetylglucosaminidase, encoded by WP_067818533.1.
- 1,6-anhydrous-N-Acetylmuramyl-tetrapeptide + H2O → L-alanine-D-glutamate-meso-2,6-diaminoheptanedioate-D-alanine + 1,6-anhydrous-N-Acetylmuramate in the cytosol. Anhydrous-N-Acetylmuramyl-tetrapeptide amidase, encoded by WP_067812336.1.
- 1,6-anhydrous-N-Acetylmuramyl-tetrapeptide + H2O → D-Alanine + 1,6-anhydrous-N-Acetylmuramyl-tripeptide in the cytosol. Anhydrous-N-Acetylmuramyl-tetrapeptide L,D-carboxypeptidase, encoded by WP_083998809.1.
- H2O + Two disacharide linked murein units, tetrapeptide corsslinked tetrapeptide (A2pm->D-ala) (middle of chain) → Two linked disacharide tetrapeptide murein units (uncrosslinked, middle of chain) in the periplasm. Murein D,D-endopeptidase (murein4px4p) (periplasm), encoded by WP_067825407.1.
- Two linked disacharide tetrapeptide murein units (uncrosslinked, middle of chain) → 2 N-Acetyl-D-glucosamine(anhydrous)N-Acetylmuramyl-tetrapeptide in the periplasm. Murein lytic transglycosylase (murein4p4p) (periplasm), encoded by WP_084000653.1.
- H2O + Two disacharide linked murein units, pentapeptide corsslinked tripeptide (A2pm->A2pm) (middle of chain) → Two linked disacharide pentapeptide and tripeptide murein units (uncrosslinked, middle of chain) in the periplasm. Murein L,D-endopeptidase (murein5px3p) (periplasm), encoded by WP_067818122.1 or WP_067819083.1 or WP_067821048.1 or WP_067831765.1 or WP_067832937.1.
- Two linked disacharide tetrapeptide and tripeptide murein units (uncrosslinked, middle of chain) → N-Acetyl-D-glucosamine(anhydrous)N-Acetylmuramyl-tripeptide + N-Acetyl-D-glucosamine(anhydrous)N-Acetylmuramyl-tetrapeptide in the periplasm. Murein lytic transglycosylase (murein4p3p) (periplasm), encoded by WP_084000653.1.
- N-Acetyl-D-glucosamine(anhydrous)N-Acetylmuramyl-tripeptide + H2O → L-alanine-D-glutamate-meso-2,6-diaminoheptanedioate + N-Acetyl-D-glucosamine(anhydrous)N-Acetylmuramic acid in the periplasm. N-Acetyl-D-glucosamine(anhydrous)N-Acetylmuramyl-tripeptide amidase (periplasm), encoded by WP_067812336.1.
- ATP [cytosol] + H2O [cytosol] + L-alanine-D-glutamate-meso-2,6-diaminoheptanedioate [periplasm] → L-alanine-D-glutamate-meso-2,6-diaminoheptanedioate [cytosol] + ADP [cytosol] + H+ [cytosol] + Phosphate [cytosol]. Tripeptide (LalaDgluMdap) transport via ABC system (periplasm), encoded by (WP_067824199.1 and WP_067826149.1 and WP_067830704.1 and WP_067831473.1 and WP_067831983.1) or (WP_067824199.1 and WP_067830704.1 and WP_067831473.1 and WP_067831982.1 and WP_067831983.1).

Genes: WP_067824199.1, WP_067826149.1, WP_067830704.1, WP_067831473.1, WP_067831983.1, WP_067831982.1, WP_083998809.1, WP_067831979.1, WP_067812336.1, WP_067818533.1, WP_067823944.1, WP_067832005.1, WP_067825407.1, WP_067818122.1, WP_067819083.1, WP_067821048.1, WP_067831765.1, WP_067832937.1, WP_084000653.1

Subsystem: Murein Recycling